Organism: Rattus norvegicus (translated from human by orthology)

Regulation collected from pathway and interaction resources:
A0A0G2JSI8 regulates transcription of [this gene product] [HTRIdb; PMID 20610535]

Target: A6I1V0
Identifier: A6I1V0